Organism: Mus musculus (translated from human by orthology)

Regulation collected from pathway and interaction resources:
1. Cxcl1 (Growth-regulated alpha protein) activates [this gene product] [CellCall, CellChatDB, CellPhoneDB, CellTalkDB, DIP, DLRP, Fantom5, Guide2Pharma, HINT, HPMR, HPRD, ICELLNET, InnateDB, KEGG, Kirouac2010, Ramilowski2015, SIGNOR, SPIKE, STRING, UniProt, Wang, connectomeDB2020, iTALK, scConnect; PMID 10188995, 12964882, 129648828702798, 1379593, 8550564, 8702798, 8940121, 9260277, 28389721, 10216072, 9195914, 12549928, 12628493, 7592830, 8662882, 9126332, 22633458, 24218476, 10699158, 87, 93, 38309677, 16189514]
2. Cxcl2 (C-X-C motif chemokine 2) activates [this gene product] [CellCall, CellChatDB, CellPhoneDB, CellTalkDB, DIP, DLRP, Fantom5, Guide2Pharma, HINT, HPMR, HPRD, ICELLNET, InnateDB, KEGG, Kirouac2010, Ramilowski2015, SIGNOR, SPIKE, STRING, UniProt, Wang, connectomeDB2020, iTALK, scConnect; PMID 10188995, 12964882, 129648828702798, 1379593, 8550564, 8702798, 8940121, 9260277, 28389721, 10216072, 9195914, 12549928, 12628493, 7592830, 8662882, 9126332, 22633458, 24218476, 10699158, 87, 93, 38309677, 16189514]
3. Ppbp activates [this gene product] [CellCall, CellChatDB, CellPhoneDB, CellTalkDB, DIP, DLRP, Fantom5, Guide2Pharma, HINT, HPMR, HPRD, ICELLNET, InnateDB, KEGG, Kirouac2010, Ramilowski2015, SPIKE, STRING, Wang, connectomeDB2020, iTALK, scConnect; PMID 1427896, 8137938, 8195702, 8702798, 8550564, 9126332, 22633458, 24335961, 10699158, 16189514]
4. Cxcl5 (C-X-C motif chemokine 5) activates [this gene product] [CellCall, CellChatDB, CellPhoneDB, CellTalkDB, DIP, DLRP, Fantom5, Guide2Pharma, HINT, HPMR, HPRD, ICELLNET, InnateDB, KEGG, Kirouac2010, Ramilowski2015, SIGNOR, SPIKE, STRING, UniProt, Wang, connectomeDB2020, iTALK, scConnect; PMID 10593335, 12964882, 8702798, 9692902, 9485196, 22633458, 10699158, 38339310, 16189514]
5. Gnai2 (Guanine nucleotide-binding protein G(i) subunit alpha-2) acts on [this gene product] [BioGRID, CellTalkDB, Cellinker, Fantom5, HPRD, MPPI, Ramilowski2015, SPIKE, STRING, connectomeDB2020, iTALK; PMID 8662698, 8903513, 89, 16189514]
6. Mif (Macrophage migration inhibitory factor) activates [this gene product] [CellTalkDB, ICELLNET, SIGNOR, connectomeDB2020; PMID 18852457, 17435771]
7. Vasp (Vasodilator-stimulated phosphoprotein) acts on [this gene product] [CellTalkDB, Cellinker, Fantom5, InnateDB, Ramilowski2015, connectomeDB2020, iTALK, talklr; PMID 19435808, 21876773]
8. Cd74 (H-2 class II histocompatibility antigen gamma chain) acts on [this gene product] [Cellinker; PMID 29637711]
9. Grk2 (G protein-coupled receptor kinase 2) inhibits (majority of sources) or activates [this gene product] [SIGNOR, Wang; PMID 22634615]
10. Grk6 inhibits (majority of sources) or activates [this gene product] [SIGNOR, Wang; PMID 28529637]
11. Ppp2ca (Serine/threonine-protein phosphatase 2A catalytic subunit alpha isoform) activates [this gene product] [HPRD, InnateDB, Wang; PMID 11278485]
12. Ppp2r1a (Serine/threonine-protein phosphatase 2A 65 kDa regulatory subunit A alpha isoform) activates [this gene product] [InnateDB, Wang; PMID 11278485]
13. Reep5 activates [this gene product] [SIGNOR; PMID 27966653]
14. Signalling regulators without a cited paper, each activates [this gene product]: Azi2, Med1, Naa25, Napsa, Nckap1, Osgepl1, Pbp2, Pebp1, Tcim, Tcn2, Tubgcp2 [KEGG]; Ccl1, Ccl12, Ccl3, Ccl4 [KEGG-MEDICUS, Wang]; Ccl11, Ccl17, Ccl19, Ccl20, Ccl21a, Ccl21b, Ccl22, Ccl24, Ccl25, Ccl26, Ccl27, Ccl27a, Ccl28, Ccl7, Ccl9, Cxcl10, Cxcl12, Cxcl13, Cxcl14, Cxcl16, Cxcl9, Grk1, Grk3, Grk4, Grk5, Pf4, Xcl1 [Wang]; Yars1 [CellTalkDB, Fantom5, Guide2Pharma, Ramilowski2015, iTALK, scConnect]
15. Nfkb1 (Nuclear factor NF-kappa-B p105 subunit) induces transcription of [this gene product] [TRRUST, DoRothEA confidence D; PMID 18555777, 19156404]
16. Rela (Transcription factor p65) induces transcription of [this gene product] [TRRUST, DoRothEA confidence D; PMID 18555777, 19156404]
17. Cebpa (CCAAT/enhancer-binding protein alpha) induces transcription of [this gene product] [PAZAR, TRRUST, DoRothEA confidence A; PMID 18555777]
18. Hif1a (Hypoxia-inducible factor 1-alpha) induces transcription of [this gene product] [ExTRI, GEREDB, Pavlidis2021; PMID 17533374]
19. Spi1 (Transcription factor PU.1) induces transcription of [this gene product] [ARACNe-GTEx, ENCODE-distal, ExTRI, PAZAR, RegNetwork, TFactS, TRED, TRRUST, DoRothEA confidence A; PMID 9867862]
20. Usf2 (Upstream stimulatory factor 2) induces transcription of [this gene product] [TRRUST, DoRothEA confidence D; PMID 10229837]
21. Binding partners, no direction known: Arrb1 [HPRD, SPIKE, Wang; PMID 11170396, 16189514]; Cxcr1 [HPRD, InnateDB; PMID 15946947]; [this gene product] [HINT, HPRD, InnateDB; PMID 12888558, 15946947]; Gna15 [HPRD, SPIKE; PMID 9843397, 16189514]; Gprasp1 [HPRD, InnateDB; PMID 15452121]; Iqgap1 [InnateDB, IntAct; PMID 21876773]; Lasp1 [HINT, InnateDB; PMID 20419088, 21876773]; St13 [HPRD, InnateDB, Lit-BM-17; PMID 11751889]

Target: Cxcr2
Identifier: P35343
Protein name: C-X-C chemokine receptor type 2